AMP biosynthesis via de novo pathway in Microterricola viridarii

Class: Purine metabolism. Proteins placed by automatic annotation (unreviewed entries).

Sub-pathway: AMP from IMP
Step 1 of 2: adenylosuccinate synthase (EC 6.3.4.4). Genes: purA (AWU67_16250, A0A109QXT2), purA (SAMN04489834_0648, A0A1H1NI94)
  IMP + L-aspartate + GTP = N(6)-(1,2-dicarboxyethyl)-AMP + GDP + phosphate + 2 H(+) [RHEA:15753]
